EMBL GEMs Sphingopyxis terrae NBRC 15098 203 1: genome-scale metabolic model of Sphingopyxis terrae NBRC 15098 203 1
Built automatically with CarveMe from the RefSeq genome (Machado et al. 2018, PMID 30192979).

The model has 1515 reactions, 1115 metabolites and 691 genes. Metabolites by compartment: cytosol 796, periplasm 178, extracellular space 141.
The model file names no subsystems; reactions are grouped by the subsystem or pathway that their identifiers have in BiGG, VMH, KEGG or MetaCyc, so a group may be only a fragment of its pathway.

Subsystems (reactions, genes):
- Exchange and demand reactions: 144, 0
- Cofactor and Prosthetic Group Biosynthesis: 130, 100
- Cell Envelope Biosynthesis: 110, 42
- Transport, Inner Membrane: 108, 32
- Glycerophospholipid metabolism: 101, 22
- Transport, Outer Membrane Porin: 66, 4
- Alternate Carbon Metabolism: 65, 50
- Nucleotide Salvage Pathway: 65, 38
- Membrane Lipid Metabolism: 56, 37
- Transport: 45, 27
- Inorganic Ion Transport and Metabolism: 37, 30
- Transport, extracellular: 32, 18
- Arginine and proline metabolism: 31, 29
- Murein Recycling: 26, 18
- PHAs Metabolism: 24, 3
- Purine and Pyrimidine Biosynthesis: 22, 22
- Oxidative Phosphorylation: 22, 26
- Transport, Outer Membrane: 21, 16
- Tyrosine, Tryptophan, and Phenylalanine Metabolism: 19, 21
- Reactions with no subsystem: 18, 13
- Valine, leucine, and isoleucine metabolism: 17, 14
- Lysine metabolism: 16, 7
- Methionine Metabolism: 16, 16
- Histidine metabolism: 15, 16
- Glycolysis / Gluconeogenesis: 15, 15
- Cysteine Metabolism: 13, 23
- Threonine and Lysine Metabolism: 13, 17
- Folate Metabolism: 12, 9
- Murein Biosynthesis: 12, 8
- Aromatic Compounds Degradation, B Ketoadipate pathway: 11, 3
- Pentose phosphate pathway: 11, 9
- Pyruvate metabolism: 10, 11
- Citric Acid Cycle: 10, 10
- Membrane Metabolism: 10, 1
- Glycine and Serine Metabolism: 9, 10
- Carbohydrates and related molecules: 8, 4
- Amino acids and related molecules: 8, 5
- Nitrogen metabolism: 7, 6
- Anaplerotic Reactions: 7, 8
- Vitamins and Cofactor Biosynthesis: 6, 4
- Alanine and Aspartate Metabolism: 6, 7
- Methylglyoxal Metabolism: 6, 7
- Tyrosine metabolism: 5, 4
- 4 hydroxyphenylacetate catabolism: 5, 3
- Lipids: 5, 2
- Glutamate metabolism: 5, 8
- Amino Acid Metabolism: 4, 5
- Valine, leucine and isoleucine degradation: 4, 3
- Central Metabolism: 4, 4
- Glycolysis: 3, 2
- Fatty Acid Degradation: 3, 5
- Riboflavin metabolism: 3, 3
- Butanoate metabolism: 3, 2
- TCA cycle: 3, 2
- Aromatic Compound degradation: 3, 1
- Pyrimidine metabolism: 3, 1
- Fatty acid activation: 3, 4
- Fatty Acid Metabolism: 3, 0
- Fructose and mannose metabolism: 3, 1
- Glucan Metabolism: 3, 1
- Glyoxylate and dicarboxylate metabolism: 3, 2
- Glycine, serine, alanine, and threonine metabolism: 3, 3
- Nucleotides and nucleic acids: 3, 4
- Propanoate metabolism: 2, 3
- Nucleotide Metabolism: 2, 2
- Nucleotides: 2, 3
- Glycerolipid metabolism: 2, 2
- Redox Metabolism: 2, 2
- Glycine, serine and threonine metabolism: 2, 1
- Aromatic Compounds Degradation, Toluene Pathway: 2, 2
- Other Amino Acid Metabolism: 2, 5
- Membrane bioenergetics: 2, 1
- Folate biosynthesis: 2, 1
- Respiratory chain: 2, 2
- Galactose metabolism: 2, 0
- Glutathione metabolism: 2, 2
- Starch and sucrose metabolism: 2, 2
- Biomass and maintenance functions: 2, 2
- Respiration: 2, 2
- Benzoate degradation: 1, 1
- Carbohydrate Metabolism: 1, 0
- Coenzymes and prosthetic groups: 1, 1
- IMP Biosynthesis: 1, 2
- Ubiquinone Biosynthesis: 1, 1
- beta-Alanine metabolism: 1, 0
- Alternate Carbon and Nitrogen source, Amines and Polyamines Metabolism: 1, 1
- Purine metabolism: 1, 0
- UTP/CTP de novo Synthesis: 1, 1
- Cellulose Metabolism: 1, 1
- Fatty acid synthesis: 1, 0
- Methane metabolism: 1, 2
- Glyoxylate Metabolism: 1, 0
- Calvin cycle/Pentose phosphate pathway: 1, 1
- Putative Transporters: 1, 0
- Polyprenyl Metabolism: 1, 1
- Inositol phosphate metabolism: 1, 1
- 1 2 Propanediol Catabolism: 1, 1
- Inositol Metabolism: 1, 1
- NAD Metabolism: 1, 1
- Other: 1, 0
- Photorespiration/Glyoxylate Degredation: 1, 1
- Secondary transporters: 1, 1
- Cofactor Metabolism: 1, 0
- Oxidoreduction of electron transfer metabolites: 1, 1
- SUC transport: 1, 0
- Sulfur metabolism: 1, 2
- Cofactor and Prosthetic Group Metabolism: 1, 2
- Tryptophan metabolism: 1, 1

Biomass reaction Biomass reaction: 0.000215957 10-Formyltetrahydrofolate + 0.497466 L-Alanine + 0.000215957 S-Adenosyl-L-methionine + 0.286451 L-Arginine + 0.233442 L-Asparagine + 0.233442 L-Aspartate + 52.4155 ATP + 0.00504062 Calcium + 0.00504062 Chloride + 0.000557809 Coenzyme A + 9.68419e-05 Co2+ + 0.129292 CTP + 0.000686609 Cu2+ + 0.0886878 L-Cysteine + 0.0253397 DATP + 0.0261638 DCTP + 0.0261638 DGTP + 0.0253397 DTTP + 0.000215957 Flavin adenine dinucleotide oxidized + 0.00650293 Fe2+ + 0.00756142 Fe3+ + 0.254849 L-Glutamine + 0.254849 L-Glutamate + 0.59329 Glycine + 0.208303 GTP + 47.0666 H2O + 0.0917461 L-Histidine + 0.281354 L-Isoleucine + 0.189029 Potassium + 0.436303 L-Leucine + 0.332324 L-Lysine + 0.148832 L-Methionine + 0.00840103 Magnesium + 0.000215957 5,10-Methylenetetrahydrofolate + 0.000669178 Mn2+ + 9.68419e-05 Menaquinol 8 + 0.00177318 Nicotinamide adenine dinucleotide + 0.000432883 Nicotinamide adenine dinucleotide phosphate + 0.179414 L-Phenylalanine + 0.214074 L-Proline + 0.000215957 Pyridoxal 5'-phosphate + 0.000215957 Riboflavin + 0.208977 L-Serine + 0.004201 Sulfate + 0.000215957 5,6,7,8-Tetrahydrofolate + 0.000215957 Thiamine diphosphate + 0.245675 L-Threonine + 0.0550478 L-Tryptophan + 0.133541 L-Tyrosine + 0.0968419 Undecaprenyl-diphospho-N-acetylmuramoyl-(N-acetylglucosamine)-L-ala-D-glu-meso-2,6-diaminopimeloyl-D-ala-D-ala + 0.139553 UTP + 0.409798 L-Valine + 0.000330231 Zinc => 52.2462 ADP + 52.2462 H+ + 52.242 Phosphate + 0.749462 Diphosphate